One subsystem of EMBL GEMs Sandarakinorhabdus limnophila DSM 17366, a genome-scale metabolic model of Sandarakinorhabdus limnophila DSM 17366: 57 reactions and 43 genes.
The model file names no subsystems; reactions are grouped by the subsystem or pathway that their identifiers have in BiGG, VMH, KEGG or MetaCyc, so a group may be only a fragment of its pathway.

1. S-Propane-1,2-diol facilitated transport
   (S)-Propane-1,2-diol [extracellular space] <-> (S)-Propane-1,2-diol [cytosol]

2. 5-dehydro-D-gluconate reductase, EC 1.1.1.69
   5-Dehydro-D-gluconate + H+ + NADPH <-> D-Gluconate + NADP+  (cytosol)
   Genes: G566_RS0110120

3. Gluconokinase, EC 2.7.1.12
   ATP + D-Gluconate -> 6-Phospho-D-gluconate + ADP + H+  (cytosol)
   Genes: G566_RS0103335

4. N-acetylmuramate 6-phosphate hydrolase, EC 4.2.1.126
   N-acetylmuramate 6-phosphate + H2O -> N-Acetyl-D-glucosamine 6-phosphate + D-Lactate  (cytosol)

5. N-acetylmannosamine 6-phosphate epimerase, EC 5.1.3.9
   N-Acetyl-D-mannosamine 6-phosphate <-> N-Acetyl-D-glucosamine 6-phosphate  (cytosol)

6. Alcohol dehydrogenase (glycerol), EC 1.1.1.72
   D-Glyceraldehyde + H+ + NADH <-> Glycerol + NAD+  (cytosol)
   Genes: G566_RS0105670

7. Glycerol kinase, EC 2.7.1.30
   ATP + Glycerol -> ADP + Glycerol 3-phosphate + H+  (cytosol)
   Genes: glpK

8. Glycerol-3-phosphate dehydrogenase (NADP), EC 1.1.1.94
   Glycerol 3-phosphate + NADP+ <-> Dihydroxyacetone phosphate + H+ + NADPH  (cytosol)
   Genes: G566_RS0104840

9. Alkaline phosphatase, EC 3.1.3.2
   Dihydroxyacetone phosphate + H2O -> Dihydroxyacetone + Phosphate  (cytosol)
   Genes: WP_029131121.1

10. Allantoate amidohydrolase, EC 3.5.3.9
   Allantoate + 2 H+ + 2 H2O -> CO2 + 2 Ammonium + (-)-Ureidoglycolate  (cytosol)

11. N-acetyl-D-mannosamine kinase, EC 2.7.1.60
   N-Acetyl-D-mannosamine + ATP -> N-Acetyl-D-mannosamine 6-phosphate + ADP + H+  (cytosol)
   Genes: WP_022680748.1

12. L-fucose isomerase, EC 5.3.1.3
   D Arabinose <-> D-Ribulose  (cytosol)
   Genes: mutS

13. L-arabinose isomerase, EC 5.3.1.4
   L-Arabinose <-> L-Ribulose  (cytosol)

14. L-ribulokinase (L-ribulose), EC 2.7.1.16
   ATP + L-Ribulose -> ADP + H+ + L-Ribulose 5-phosphate  (cytosol)

15. L-ribulose-phosphate 4-epimerase, EC 5.1.3.4
   L-Ribulose 5-phosphate <-> D-Xylulose 5-phosphate  (cytosol)
   Genes: G566_RS0104130

16. 3,5-cyclic-nucleotide phosphodiesterase
   H2O + Cyclic diguanosine monophosphate -> H+ + 5-Phosphoguanylyl(3->5)guanosine  (cytosol)
   Genes: ntrX or G566_RS13740 or WP_022680954.1 or G566_RS0111445

17. Cytidine hydrolase, EC 3.2.2.8
   Cytidine + H2O -> Cytosine + D-Ribose  (cytosol)

18. Ribokinase, EC 2.7.1.15
   ATP + D-Ribose -> ADP + H+ + Alpha-D-Ribose 5-phosphate  (cytosol)
   Genes: G566_RS0104175

19. Phosphopentomutase, EC 5.4.2, 5.4.2.2, 5.4.2.7
   Alpha-D-Ribose 1-phosphate <-> Alpha-D-Ribose 5-phosphate  (cytosol)
   Genes: G566_RS0112825

20. Formyl-CoA Transferase, EC 2.8.3.16
   Formyl-CoA + Oxalate <-> Formate + Oxalyl-CoA  (cytosol)
   Genes: G566_RS0100875

21. Galactonate dehydratase, EC 4.2.1.6
   D-Galactonate -> 2-Dehydro-3-deoxy-D-galactonate + H2O  (cytosol)
   Genes: WP_084706772.1

22. 2-dehydro-3-deoxygalactonokinase, EC 2.7.1.58
   2-Dehydro-3-deoxy-D-galactonate + ATP -> 2-Dehydro-3-deoxy-D-galactonate 6-phosphate + ADP + H+  (cytosol)

23. 2-dehydro-3-deoxy-6-phosphogalactonate aldolase, EC 4.1.2.55
   2-Dehydro-3-deoxy-D-galactonate 6-phosphate <-> Glyceraldehyde 3-phosphate + Pyruvate  (cytosol)
   Genes: WP_084706772.1

24. A-galactosidase (melibiose), EC 3.2.1.22
   H2O + Melibiose -> D-Galactose + D-Glucose  (cytosol)
   Genes: G566_RS0109860

25. Galactokinase, EC 2.7.1.6
   ATP + D-Galactose <-> ADP + Alpha-D-Galactose 1-phosphate + H+  (cytosol)

26. UDPglucose--hexose-1-phosphate uridylyltransferase, EC 2.7.7.12
   Alpha-D-Galactose 1-phosphate + UDPglucose <-> D-Glucose 1-phosphate + UDPgalactose  (cytosol)

27. Phosphoglucomutase, EC 5.4.2.5
   D-Glucose 1-phosphate <-> D-Glucose 6-phosphate  (cytosol)

28. UDPglucose 4-epimerase, EC 5.1.3.2
   UDPglucose <-> UDPgalactose  (cytosol)
   Genes: galE or WP_040605291.1

29. Hexokinase (D-fructose:ATP), EC 2.7.1.4
   ATP + D-Fructose -> ADP + D-Fructose 6-phosphate + H+  (cytosol)

30. Hydroxypyruvate isomerase, EC 5.3.1.22
   Hydroxypyruvate <-> 2-Hydroxy-3-oxopropanoate  (cytosol)

31. Tartronate semialdehyde reductase, EC 1.1.1.60
   2-Hydroxy-3-oxopropanoate + H+ + NADH <-> (R)-Glycerate + NAD+  (cytosol)
   Genes: G566_RS0106290

32. Hydroxypyruvate reductase (NADH), EC 1.1.1.81
   H+ + Hydroxypyruvate + NADH -> (R)-Glycerate + NAD+  (cytosol)
   Genes: G566_RS0104805 or WP_022680223.1 or serA

33. Ketoinositol reductase
   Myo-Inositol + NADP+ <-> H+ + NADPH + 2-Inosose  (cytosol)
   Genes: WP_029131448.1

34. B-galactosidase, EC 3.2.1.23
   H2O + Lactose -> D-Galactose + D-Glucose  (cytosol)
   Genes: G566_RS0110295

35. Lactaldehyde dehydrogenase, EC 1.2.1.22
   H2O + L-Lactaldehyde + NAD+ -> 2 H+ + L-Lactate + NADH  (cytosol)
   Genes: G566_RS0105670

36. Malate decarboxylating oxidoreductase (decarboxylating), EC 1.1.1.83
   D-Malate + NAD+ -> CO2 + NADH + Pyruvate  (cytosol)

37. 2-methylcitrate dehydratase, EC 4.2.1.79
   2-Methylcitrate -> Cis-2-Methylaconitate + H2O  (cytosol)

38. 2-methylisocitrate dehydratase, EC 4.2.1.99
   Cis-2-Methylaconitate + H2O <-> Methylisocitrate  (cytosol)
   Genes: acnA

39. Methylmalonyl-CoA mutase
   Succinyl-CoA -> (S)-Methylmalonyl-CoA  (cytosol)
   Genes: scpA

40. Methylmalonyl-CoA decarboxylase, EC 4.1.1.9
   H+ + (S)-Methylmalonyl-CoA -> CO2 + Propanoyl-CoA  (cytosol)

41. Pyruvate synthase
   2-Oxobutanoate + CoA + Ferredoxin (oxidized form 4:2) <-> CO2 + H+ + Propanoyl-CoA + Ferredoxin (reduced form 4:2)  (cytosol)

42. 3-methyl-2-oxopentanoate dehydrogenase (ferredoxin)
   (S)-3-Methyl-2-oxopentanoate + CoA + Ferredoxin (oxidized form 4:2) <-> CO2 + H+ + 2-Methylbutanoyl-CoA + Ferredoxin (reduced form 4:2)  (cytosol)

43. Methylmalonyl-CoA epimerase, EC 5.1.99.1
   (R)-Methylmalonyl-CoA <-> (S)-Methylmalonyl-CoA  (cytosol)
   Genes: G566_RS0108850 or WP_084706782.1

44. Methylmalonyl-CoA mutase, EC 5.4.99.2
   Succinyl-CoA -> (R)-Methylmalonyl-CoA  (cytosol)
   Genes: scpA

45. 2-oxopent-4-enoate hydratase, EC 4.2.1.80
   H2O + 2-Oxopent-4-enoate -> 4-Hydroxy-2-oxopentanoate  (cytosol)

46. 4-hydroxy-2-oxopentanoate aldolase, EC 4.1.3.39
   4-Hydroxy-2-oxopentanoate -> Acetaldehyde + Pyruvate  (cytosol)

47. Phosphoglycolate phosphatase, EC 3.1.3.18
   2-Phosphoglycolate + H2O -> Glycolate + Phosphate  (cytosol)
   Genes: WP_022678782.1 or G566_RS0105845 or G566_RS0110020 or WP_051136019.1

48. Glycolate oxidase
   Glycolate + Ubiquinone-8 -> Glyoxylate + Ubiquinol-8  (cytosol)
   Genes: (G566_RS0109045 and G566_RS0109050) or (glcF and G566_RS0109045 and G566_RS0109050)

49. Glycolate oxidase
   Glycolate + Menaquinone 8 -> Glyoxylate + Menaquinol 8  (cytosol)
   Genes: (G566_RS0109045 and G566_RS0109050) or (glcF and G566_RS0109045 and G566_RS0109050)

50. Glycolate oxidase
   2-Demethylmenaquinone 8 + Glycolate -> 2-Demethylmenaquinol 8 + Glyoxylate  (cytosol)
   Genes: (G566_RS0109045 and G566_RS0109050) or (glcF and G566_RS0109045 and G566_RS0109050)

51. Phosphomannomutase, EC 5.4.2.8
   D-Mannose 1-phosphate <-> D-Mannose 6-phosphate  (cytosol)
   Genes: pgmG

52. Propanal:ferredoxin oxidoreductase
   H2O + Propanal + Ferredoxin (oxidized form 4:2) -> 3 H+ + Propionate (n-C3:0) + Ferredoxin (reduced form 4:2)  (cytosol)

53. Acetate-CoA ligase (ADP-forming), EC 6.2.1.13
   ATP + CoA + Propionate (n-C3:0) -> ADP + Phosphate + Propanoyl-CoA  (cytosol)
   Genes: acs or G566_RS0110410

54. Gamma-glutamyl-gamma aminobutyric acid dehydrogenase, EC 1.2.1.-
   Gamma-glutamyl-gamma-butyraldehyde + H2O + NADP+ <-> Gamma-glutamyl-gamma aminobutyric acid + 2 H+ + NADPH  (cytosol)

55. Gamma-glutamyl-gamma-aminobutyric acid hydrolase, EC 3.5.1.94
   Gamma-glutamyl-gamma aminobutyric acid + H2O -> 4-Aminobutanoate + L-Glutamate  (cytosol)
   Genes: G566_RS0112740

56. Gamma glutamyl putrescine synthase, EC 6.3.1.11
   ATP + L-Glutamate + Putrescine -> ADP + Gamma-glutamyl-putrescine + H+ + Phosphate  (cytosol)
   Genes: G566_RS0112765

57. Gamma glutamyl putrescine oxidase
   Gamma-glutamyl-putrescine + H2O + O2 -> Gamma-glutamyl-gamma-butyraldehyde + Hydrogen peroxide + Ammonium  (cytosol)
   Genes: G566_RS0112725

Subsystem: Alternate Carbon Metabolism